Fatty acid synthesis in Herpetosiphon geysericola DSM 7119
Subsystem of EMBL GEMs Herpetosiphon geysericola DSM 7119, a genome-scale metabolic model of Herpetosiphon geysericola DSM 7119. It holds 3 reactions and 2 genes.
The model file names no subsystems; reactions are grouped by the subsystem or pathway that their identifiers have in BiGG, VMH, KEGG or MetaCyc, so a group may be only a fragment of its pathway.

reaction | equation | compartment | EC | gene rule | PMID
B-ketoacyl synthetase (octadecanoate) | Acetyl-CoA + 23 H+ + 8 Malonyl-CoA + 16 NADPH -> 8 CO2 + 9 CoA + 7 H2O + 16 NADP+ + Octadecanoate (n-C18:0) | cytosol | 2.3.1.41 | WP_054533246.1 and WP_083470078.1 | -
B-ketoacyl synthetase (n-C18:1) | Acetyl-CoA + 22 H+ + 8 Malonyl-CoA + 15 NADPH -> 8 CO2 + 9 CoA + 7 H2O + 15 NADP+ + Octadecenoate (n-C18:1) | cytosol | - | WP_054533246.1 and WP_083470078.1 | -
B-ketoacyl synthetase (n-C16:1) | Acetyl-CoA + 19 H+ + 7 Malonyl-CoA + 13 NADPH -> 7 CO2 + 8 CoA + 6 H2O + Hexadecenoate (n-C16:1) + 13 NADP+ | cytosol | - | WP_054533246.1 and WP_083470078.1 | -

Genes: WP_054533246.1, WP_083470078.1